Pathway: Biosynthesis of vancomycin group antibiotics - Amycolatopsis sp. YIM 10
KEGG pathway amyy01055
Organism: Amycolatopsis sp. YIM 10 (Prokaryotes > Bacteria > Actinomycetota > Amycolatopsis)
Genes are placed on KEGG's reference pathway by orthology. The organism may not use every step.
Class: Metabolism > Metabolism of terpenoids and polyketides

Reactions
* dTDP-glucose => dTDP-4-oxo-6-deoxy-D-glucose. dTDP-glucose <=> dTDP-4-oxo-6-deoxy-D-glucose + H2O (R06513, EC 4.2.1.46). Catalysed by dTDP-glucose 4,6-dehydratase: strE (YIM_42635), rfbB (YIM_33480).
* dTDP-4-oxo-6-deoxy-D-glucose => dTDP-3,4-dioxo-2,6-dideoxy-D-glucose. dTDP-4-oxo-6-deoxy-D-glucose <=> dTDP-3,4-dioxo-2,6-dideoxy-D-glucose + H2O (R05518, EC 4.2.1.159). Catalysed by dTDP-4-dehydro-6-deoxy-alpha-D-glucopyranose 2,3-dehydratase: YIM_11645, YIM_08355, YIM_22855.
* dTDP-3,4-dioxo-2,6-dideoxy-D-glucose => dTDP-3-amino-2,3,6-trideoxy-4-keto-D-glucose. dTDP-3,4-dioxo-2,6-dideoxy-D-glucose + L-Glutamate <=> dTDP-3-amino-2,3,6-trideoxy-4-keto-D-glucose + 2-Oxoglutarate (R06631, EC 2.6.1.-). Catalysed by dTDP-3-amino-2,3,6-trideoxy-4-keto-D-glucose/dTDP-3-amino-3,4,6-trideoxy-alpha-D-glucose/dTDP-2,6-dideoxy-D-kanosamine transaminase: fdtB1 (YIM_11615), fdtB2 (YIM_22860).
* dTDP-3-amino-2,3,6-trideoxy-4-keto-D-glucose => dTDP-3-amino-2,3,6-trideoxy-C-methyl-D-erythro-hexopyranos-4-ulose. dTDP-3-amino-2,3,6-trideoxy-4-keto-D-glucose + S-Adenosyl-L-methionine <=> dTDP-3-amino-2,3,6-trideoxy-C-methyl-D-erythro-hexopyranos-4-ulose + S-Adenosyl-L-homocysteine (R06627). Catalysed by methylation protein EvaC: ubiG1 (YIM_22810).
* dTDP-3-amino-2,3,6-trideoxy-C-methyl-D-erythro-hexopyranos-4-ulose <=> dTDP-L-4-oxovancosamine (R06628, EC 5.1.3.-). Catalysed by 5-epimerase: rmlC1 (YIM_08365), novW (YIM_05675).
* Malonyl-CoA => 3,5-Dihydroxyphenylacetyl-CoA. 4 Malonyl-CoA <=> 3,5-Dihydroxyphenylacetyl-CoA + 3 CoA + 4 CO2 + H2O (R06625, EC 2.3.1.246). Catalysed by 3,5-dihydroxyphenylacetyl-CoA synthase: YIM_22225; dehydration protein DpgD: caiD4 (YIM_22195).
* 3,5-Dihydroxyphenylacetyl-CoA => 3,5-Dihydroxyphenylglyoxylate. 3,5-Dihydroxyphenylacetyl-CoA + Oxygen <=> 3,5-Dihydroxyphenylglyoxylate + CoA (R06624, EC 1.13.11.80). Catalysed by (3,5-dihydroxyphenyl)acetyl-CoA 1,2-dioxygenase: caiD5 (YIM_22215).
* (S)-4-Hydroxymandelate => 4-Hydroxyphenylglyoxylate. (S)-4-Hydroxymandelate + Oxygen <=> 4-Hydroxyphenylglyoxylate + Hydrogen peroxide (R06633, EC 1.1.3.46). Catalysed by 4-hydroxymandelate oxidase: YIM_21185.

Other genes on the map
* lodB (YIM_16050): Putative FAD-dependent oxidoreductase LodB [K16431; EC 1.14.19.-]
* novM3 (YIM_26400): L-noviosyl transferase [K16444; EC 2.4.1.310]
